Organism: Callipepla squamata. Proteins placed by automatic annotation (unreviewed entries).

Member: cholesterol monooxygenase (side-chain-cleaving) (EC 1.14.15.6). Genes: ASZ78_014608 (A0A226NE80)
  6 reduced [adrenodoxin] + cholesterol + 3 O2 + 6 H(+) = 4-methylpentanal + pregnenolone + 6 oxidized [adrenodoxin] + 4 H2O [RHEA:35739]

Pathway: C21-steroid hormone metabolism (lipid metabolism) in Callipepla squamata.
